A KEGG organism pathway
Organism: Burkholderia aenigmatica (Prokaryotes > Bacteria > Betaproteobacteria > Burkholderia)
Genes are placed on KEGG's reference pathway by orthology. The organism may not use every step.

## Genes
- L3V59_16210: carbohydate-binding domain-containing protein [K12373; EC 3.2.1.52]

Name of this pathway: Other glycan degradation - Burkholderia aenigmatica
KEGG pathway baen00511
Class: Metabolism > Glycan biosynthesis and metabolism
